One subsystem of phaeogem Pelvetia canaliculata, a genome-scale metabolic model of Pelvetia canaliculata: 10 reactions and 16 genes.

1. S-adenosyl-L-methionine:24-methylenelophenol C-methyltransferase
   S-adenosyl-L-methionine + 24-methylidenelophenol -> H+ + (24Z)-24-ethylidenelophenol + S-adenosyl-L-homocysteine  (cytosol)
   Genes: P_canaliculata_contig14928_6216_1

2. Cycloeucalenol lyase (cyclopropane-decyclizing)
   cycloeucalenol -> obtusifoliol  (cytosol)
   Genes: (P_canaliculata_contig10475_656_1) or (P_canaliculata_contig7459_21056_1)

3. sterol,NADPH:oxygen oxidoreductase (14-methyl cleaving)
   obtusifoliol + 3 dioxygen + 3 a reduced [NADPH-hemoprotein reductase] -> 4α-methyl-5α-ergosta-8,14,24(28)-trien-3β-ol + formate + 4 H2O + 3 an oxidized [NADPH-hemoprotein reductase] + H+  (cytosol)
   Genes: (P_canaliculata_contig5488_18453_1) or (P_canaliculata_contig19_9584_1) or (P_canaliculata_contig5488_18453_1 and P_canaliculata_contig19_9584_1)

4. 4α-methyl-5α-ergosta-8,14,24(28)-trien-3β-ol Δ14 reductase
   4α-methyl-5α-ergosta-8,14,24(28)-trien-3β-ol + NADPH + H+ -> 4α-methylfecosterol + NADP+  (cytosol)
   Genes: (P_canaliculata_contig22581_11041_1) or (P_canaliculata_contig891_22777_1) or (P_canaliculata_contig2268_11065_1)

5. rxn07312
   S-adenosyl-L-methionine + cycloartenol -> H+ + S-adenosyl-L-homocysteine + 24-methylenecycloartanol  (cytosol)
   Genes: (P_canaliculata_contig20338_10208_1) or (P_canaliculata_contig14928_6216_1) or (P_canaliculata_contig12_2580_1)

6. RXN-4209
   avenasterol + 2 a ferrocytochrome b5 + dioxygen + 2 H+ -> 2 a ferricytochrome b5 + 2 H2O + 5-dehydroavenasterol  (cytosol)
   Genes: (P_canaliculata_contig70149_20502_1) or (P_canaliculata_contig2878_13124_1)

7. RXN-4210
   5-dehydroavenasterol + NADPH + H+ -> isofucosterol + NADP+  (cytosol)
   Genes: (P_canaliculata_contig37737_15316_1) or (P_canaliculata_contig4512_16850_1) or (P_canaliculata_contig1021_327_1) or (P_canaliculata_contig1021_327_1 and P_canaliculata_contig4512_16850_1)

8. C-5 sterol desaturase
   episterol + dioxygen + 2 a ferrocytochrome b5 + 2 H+ -> ergosta-5,7,24(28)-trien-3β-ol + 2 H2O + 2 a ferricytochrome b5  (cytosol)
   Genes: (P_canaliculata_contig70149_20502_1) or (P_canaliculata_contig2878_13124_1)

9. RXN-707
   ergosta-5,7,24(28)-trien-3β-ol + NADPH + H+ -> chalinasterol + NADP+  (cytosol)
   Genes: (P_canaliculata_contig1021_327_1 and P_canaliculata_contig4512_16850_1) or (P_canaliculata_contig4512_16850_1) or (P_canaliculata_contig37737_15316_1) or (P_canaliculata_contig1021_327_1)

10. RXN-22207
   chalinasterol + NADPH + H+ -> NADP+ + 24-epi-campesterol  (cytosol)
   Genes: (P_canaliculata_contig2268_11065_1) or (P_canaliculata_contig58_18899_1)

Subsystem: phytosterol biosynthesis (plants)